Tyrosine, Tryptophan, and Phenylalanine Metabolism in Dubosiella newyorkensis NYU BL A4
Subsystem of EMBL GEMs Dubosiella newyorkensis NYU BL A4, a genome-scale metabolic model of Dubosiella newyorkensis NYU BL A4. It holds 22 reactions and 22 genes.
The model file names no subsystems; reactions are grouped by the subsystem or pathway that their identifiers have in BiGG, VMH, KEGG or MetaCyc, so a group may be only a fragment of its pathway.

1. 3-deoxy-D-arabino-heptulosonate 7-phosphate synthetase, EC 2.5.1.54
   D-Erythrose 4-phosphate + H2O + Phosphoenolpyruvate → 2-Dehydro-3-deoxy-D-arabino-heptonate 7-phosphate + Phosphate  (cytosol)
   Genes: BO225_RS02820 or aroF

2. 3-dehydroquinate synthase, EC 4.2.3.4
   2-Dehydro-3-deoxy-D-arabino-heptonate 7-phosphate → 3-Dehydroquinate + Phosphate  (cytosol)
   Genes: aroB or BO225_RS06485

3. 3-dehydroquinate dehydratase, irreversible, EC 4.2.1.10
   3-Dehydroquinate → 3-Dehydroshikimate + H2O  (cytosol)
   Genes: aroD

4. Shikimate dehydrogenase, EC 1.1.1.282
   3-Dehydroshikimate + H+ + NADPH ⇌ NADP+ + Shikimate  (cytosol)
   Genes: BO225_RS06490

5. Shikimate kinase, EC 2.7.1.71
   ATP + Shikimate → ADP + H+ + Shikimate 5-phosphate  (cytosol)
   Genes: BO225_RS06485

6. 3-phosphoshikimate 1-carboxyvinyltransferase, EC 2.5.1.19
   Phosphoenolpyruvate + Shikimate 5-phosphate ⇌ 5-O-(1-Carboxyvinyl)-3-phosphoshikimate + Phosphate  (cytosol)
   Genes: aroA

7. Chorismate synthase, EC 4.2.3.5
   5-O-(1-Carboxyvinyl)-3-phosphoshikimate → Chorismate + Phosphate  (cytosol)
   Genes: aroC

8. Anthranilate synthase, EC 4.1.3.27
   Chorismate + L-Glutamine → Anthranilate + L-Glutamate + H+ + Pyruvate  (cytosol)
   Genes: WP_076340421.1

9. Anthranilate phosphoribosyltransferase, EC 2.4.2.18
   Anthranilate + 5-Phospho-alpha-D-ribose 1-diphosphate → Diphosphate + N-(5-Phospho-D-ribosyl)anthranilate  (cytosol)
   Genes: trpD

10. Phosphoribosylanthranilate isomerase (irreversible), EC 5.3.1.24
   N-(5-Phospho-D-ribosyl)anthranilate → 1-(2-Carboxyphenylamino)-1-deoxy-D-ribulose 5-phosphate  (cytosol)
   Genes: BO225_RS06845

11. Indole-3-glycerol-phosphate synthase, EC 4.1.1.48
   1-(2-Carboxyphenylamino)-1-deoxy-D-ribulose 5-phosphate + H+ → C'-(3-Indolyl)-glycerol 3-phosphate + CO2 + H2O  (cytosol)
   Genes: trpC

12. Tryptophan synthase (indoleglycerol phosphate), EC 4.2.1.20
   C'-(3-Indolyl)-glycerol 3-phosphate + L-Serine → Glyceraldehyde 3-phosphate + H2O + L-Tryptophan  (cytosol)
   Genes: trpA and trpB

13. Tryptophan synthase (indoleglycerol phosphate), EC 4.2.1.20
   C'-(3-Indolyl)-glycerol 3-phosphate → Glyceraldehyde 3-phosphate + Indole  (cytosol)
   Genes: trpA

14. Tryptophan synthase (indole), EC 4.2.1.20
   Indole + L-Serine → H2O + L-Tryptophan  (cytosol)
   Genes: trpB

15. Phenylalanine transaminase, EC 2.6.1.9
   2-Oxoglutarate + L-Phenylalanine ⇌ L-Glutamate + Phenylpyruvate  (cytosol)
   Genes: BO225_RS02515 or BO225_RS03685 or hisH or BO225_RS07565 or WP_076342280.1

16. Tyrosine transaminase, EC 2.6.1.1, 2.6.1.5, 2.6.1.57
   2-Oxoglutarate + L-Tyrosine ⇌ 3-(4-Hydroxyphenyl)pyruvate + L-Glutamate  (cytosol)
   Genes: BO225_RS03685 or hisH or BO225_RS07565 or WP_076342280.1

17. Indolepyruvate ferredoxin oxidoreductase (hydroxyphenylpyvurate)
   3-(4-Hydroxyphenyl)pyruvate + CoA + Ferredoxin (oxidized form 4:2) ⇌ CO2 + H+ + 4 Hydroxyphenylacetyl CoA C29H42N7O18P3S + Ferredoxin (reduced form 4:2)  (cytosol)

18. Indolepyruvate ferredoxin oxidoreductase (phenylpyvurate)
   CoA + Phenylpyruvate + Ferredoxin (oxidized form 4:2) ⇌ CO2 + H+ + Phenylacetyl-CoA + Ferredoxin (reduced form 4:2)  (cytosol)

19. Chorismate mutase, EC 5.4.99.5
   Chorismate → Prephenate  (cytosol)
   Genes: BO225_RS02505 or aroF or BO225_RS07910

20. Prephenate dehydrogenase, EC 1.3.1.12
   NAD+ + Prephenate → 3-(4-Hydroxyphenyl)pyruvate + CO2 + NADH  (cytosol)
   Genes: BO225_RS02485

21. Prephenate dehydratase, EC 4.2.1.91
   H+ + Prephenate → CO2 + H2O + Phenylpyruvate  (cytosol)
   Genes: BO225_RS02505

22. Quinate dehydrogenase, EC 1.1.1.282
   NAD+ + Quinate ⇌ 3-Dehydroquinate + 2 H+ + NADH  (cytosol)
   Genes: BO225_RS06490

Genes: trpD, WP_076340421.1, BO225_RS02505, aroF, BO225_RS07910, aroC, BO225_RS02820, aroB, BO225_RS06485, aroD, trpC, BO225_RS02515, BO225_RS03685, hisH, BO225_RS07565, WP_076342280.1, BO225_RS02485, BO225_RS06845, aroA, BO225_RS06490, trpA, trpB